Organism: Nostoc edaphicum CCNP1411. Proteins placed by automatic annotation (unreviewed entries).

Member: 3-deoxy-8-phosphooctulonate synthase (EC 2.5.1.55). Genes: kdsA (HUN01_24895, A0A7D7QHT6)
  D-arabinose 5-phosphate + phosphoenolpyruvate + H2O = 3-deoxy-alpha-D-manno-2-octulosonate-8-phosphate + phosphate [RHEA:14053]

Pathway: lipopolysaccharide biosynthesis (bacterial outer membrane biogenesis) in Nostoc edaphicum CCNP1411.
